Siroheme biosynthesis in Lutibacter maritimus

Class: Porphyrin-containing compound metabolism. Proteins placed by automatic annotation (unreviewed entries).

Sub-pathway: sirohydrochlorin from precorrin-2
Step 1 of 1: precorrin-2 dehydrogenase (EC 1.3.1.76). Genes: SAMN04488006_1951 (A0A1I6QNF5)
  precorrin-2 + NAD(+) = sirohydrochlorin + NADH + 2 H(+) [RHEA:15613]
